Pathway: Peroxisome - Cucumis melo (muskmelon)
KEGG pathway cmo04146
Organism: Cucumis melo (muskmelon) (Eukaryotes > Plants > Eudicots > Cucumber family)
Genes are placed on KEGG's reference pathway by orthology. The organism may not use every step.
Class: Cellular Processes > Transport and catabolism

## Interactions and regulation (reference wiring, genes placed by orthology)
- Key: -> activation, -| inhibition, => induced expression, =| repressed expression, --- binding, -+- dissociation, ..> indirect effect, -/- lost interaction, ... state change.
- 103498290 [PEX1] is linked to 103492852 [PEX6] (relation type not given)
- 103484448 [PEX7] is linked to 103490975 [PEX5] (relation type not given)
- 103490975 [PEX5] is linked to 103502404 [PEX14] (relation type not given)
- 103494610 [PEX13] is linked to 103502404 [PEX14] (relation type not given)

## Genes
- 103499046: peroxisome biogenesis protein 16 isoform X1 [K13335]
- 103494158: peroxisome biogenesis protein 3-2 [K13336]
- 103490885: peroxisome biogenesis protein 19-1-like [K13337]
- 103498290: peroxisome biogenesis protein 1 isoform X1 [K13338; EC 3.6.4.-]
- 103492852: peroxisome biogenesis protein 6 [K13339; EC 3.6.4.-]
- 103484448: peroxisome biogenesis protein 7 [K13341]
- 103490975: peroxisome biogenesis protein 5 isoform X1 [K13342]
- 103502404: peroxisomal membrane protein PEX14 [K13343]
- 103494610: peroxisomal membrane protein 13 [K13344]
- 103485872: peroxisome biogenesis protein 12 [K13345]
- 103493694: peroxisome biogenesis factor 10 [K13346; EC 2.3.2.27]
- 103489952: peroxisome biogenesis protein 2 [K06664; EC 2.3.2.27, 2.3.2.36]
- 103486861: protein SYM1 [K13347]
- 103484622: peroxisomal membrane protein PMP22 [K13347]
- 103499432: peroxisomal membrane protein PMP22 isoform X1 [K13347]
- 103497800: uncharacterized protein LOC103497800 [K13348]
- 103495527: uncharacterized protein LOC103495527 [K13348]
- 103493348: uncharacterized protein LOC103493348 [K13348]
- 103491365: protein sym-1 isoform X1 [K13348]
- 103487845: uncharacterized protein LOC103487845 [K13348]
- 103494798: uncharacterized protein LOC103494798 [K13348]
- 103501425: peroxisomal nicotinamide adenine dinucleotide carrier [K13354]
- 103487508: 2-hydroxyacyl-CoA lyase [K12261; EC 4.1.2.63]
- 103502875: phytanoyl-CoA dioxygenase isoform X3 [K00477; EC 1.14.11.18]
- 103482592: peroxisomal acyl-coenzyme A oxidase 1 [K00232; EC 1.3.3.6]
- 103494416: acyl-coenzyme A oxidase, peroxisomal [K00232; EC 1.3.3.6]
- 103496003: acyl-coenzyme A oxidase 3, peroxisomal-like [K00232; EC 1.3.3.6]
- 103486279: acyl-coenzyme A oxidase 4, peroxisomal isoform X1 [K00232; EC 1.3.3.6]
- 103494904: 3-ketoacyl CoA thiolase 1, peroxisomal-like isoform X2 [K07513; EC 2.3.1.16]
- 103483502: 3-ketoacyl-CoA thiolase 2, peroxisomal [K07513; EC 2.3.1.16]
- 103496981: 3-ketoacyl-CoA thiolase 2, peroxisomal-like [K07513; EC 2.3.1.16]
- 103489636: peroxisomal 2,4-dienoyl-CoA reductase [(3E)-enoyl-CoA-producing] isoform X1 [K13237; EC 1.3.1.124]
- 103494575: delta(3,5)-Delta(2,4)-dienoyl-CoA isomerase, peroxisomal [K12663; EC 5.3.3.21]
- 103495747: ABC transporter D family member 1 [K25819; EC 7.6.2.4]
- 103500501: long chain acyl-CoA synthetase 8 isoform X2 [K01897; EC 6.2.1.3]
- 103483722: long chain acyl-CoA synthetase 6, peroxisomal-like [K01897; EC 6.2.1.3]
- 103482821: long chain acyl-CoA synthetase 4-like [K01897; EC 6.2.1.3]
- 103493094: long chain acyl-CoA synthetase 4-like [K01897; EC 6.2.1.3]
- 103487586: long chain acyl-CoA synthetase 9, chloroplastic [K01897; EC 6.2.1.3]
- 103489907: long chain acyl-CoA synthetase 1 isoform X1 [K01897; EC 6.2.1.3]
- 103497672: probable acyl-activating enzyme 16, chloroplastic [K01897; EC 6.2.1.3]
- 103498426: probable CoA ligase CCL6 [K01897; EC 6.2.1.3]
- 103502742: nudix hydrolase 19, chloroplastic-like [K03426; EC 3.6.1.22]
- 103497415: nudix hydrolase 19, chloroplastic [K03426; EC 3.6.1.22]
- 103498247: uncharacterized protein LOC103498247 isoform X1 [K01578; EC 4.1.1.9]
- 103500564: fatty acyl-CoA reductase 3-like [K13356; EC 1.2.1.84]
- 103486124: fatty acyl-CoA reductase 2, chloroplastic isoform X1 [K13356; EC 1.2.1.84]
- 103497948: fatty acyl-CoA reductase 3-like [K13356; EC 1.2.1.84]
- 103498022: fatty acyl-CoA reductase 3-like isoform X1 [K13356; EC 1.2.1.84]
- 103497951: fatty acyl-CoA reductase 3-like isoform X4 [K13356; EC 1.2.1.84]
- 103498023: fatty acyl-CoA reductase 3-like [K13356; EC 1.2.1.84]
- 103495132: mevalonate kinase isoform X1 [K00869; EC 2.7.1.36]
- 103495150: mevalonate kinase-like [K00869; EC 2.7.1.36]
- 103492000: serine--glyoxylate aminotransferase [K00830; EC 2.6.1.44, 2.6.1.45, 2.6.1.51]
- 103491481: serine--glyoxylate aminotransferase-like [K00830; EC 2.6.1.44, 2.6.1.45, 2.6.1.51]
- 103501355: isocitrate dehydrogenase [NADP] isoform X1 [K00031; EC 1.1.1.42]
- 103498090: isocitrate dehydrogenase [NADP] [K00031; EC 1.1.1.42]
- 103503750: probable sarcosine oxidase [K00306; EC 1.5.3.1, 1.5.3.7]
- 103491459: hydroxymethylglutaryl-CoA lyase, mitochondrial [K01640; EC 4.1.3.4]
- 103486948: uncharacterized protein LOC103486948 [K01640; EC 4.1.3.4]
- 103484358: glycolate oxidase 1 isoform X1 [K11517; EC 1.1.3.15]
- 103499182: peroxisomal (S)-2-hydroxyacid oxidase GLO4-like [K11517; EC 1.1.3.15]
- 103499183: peroxisomal (S)-2-hydroxyacid oxidase GLO4-like [K11517; EC 1.1.3.15]
- 103499256: peroxisomal (S)-2-hydroxyacid oxidase GLO4-like isoform X1 [K11517; EC 1.1.3.15]
- 103502619: catalase isozyme 3 [K03781; EC 1.11.1.6]
- 103493813: catalase isozyme 1-like [K03781; EC 1.11.1.6]
- 103493812: catalase isozyme 1 [K03781; EC 1.11.1.6]
- 103495717: superoxide dismutase [Cu-Zn] isoform X1 [K04565; EC 1.15.1.1]
- 103485986: superoxide dismutase [Cu-Zn] 2 [K04565; EC 1.15.1.1]
- 103492226: superoxide dismutase [Cu-Zn] isoform X2 [K04565; EC 1.15.1.1]
- 103503040: superoxide dismutase [Cu-Zn], chloroplastic isoform X1 [K04565; EC 1.15.1.1]
- 103494442: superoxide dismutase [Fe], chloroplastic-like [K04564; EC 1.15.1.1]
- 103497020: superoxide dismutase [Mn], mitochondrial-like isoform X2 [K04564; EC 1.15.1.1]
- 103492201: superoxide dismutase [Fe] 3, chloroplastic [K04564; EC 1.15.1.1]
- 103492036: xanthine dehydrogenase 1-like isoform X1 [K00106; EC 1.17.1.4, 1.17.3.2]
- 103498229: tropinone reductase-like 3 [K11147; EC 1.1.-.-]
